MapMan bin: Protein homeostasis > proteolysis > metallopeptidase activities > aminopeptidase activities > M24-class methionyl aminopeptidase (MAP1)
Species: Allium sativum
Database: MapMan bin assignment (PLAZA 5.0)
Identifier: 19.4.5.6.1
Parent bin: Protein homeostasis > proteolysis > metallopeptidase activities > aminopeptidase activities

Genes assigned to this bin (2):
- Asa2G00479
- Asa3G00886
